Propanoyl-CoA degradation in Allopontixanthobacter confluentis

Class: Metabolic intermediate metabolism. Proteins placed by automatic annotation (unreviewed entries).

Sub-pathway: succinyl-CoA from propanoyl-CoA
Step 1 of 3: propionyl-CoA carboxylase (EC 6.4.1.3). Genes: GRI44_03845 (A0A6L7GCW1)
  propanoyl-CoA + hydrogencarbonate + ATP = (S)-methylmalonyl-CoA + ADP + phosphate + H(+) [RHEA:23720]
